Molybdopterin biosynthesis in Solidesulfovibrio magneticus RS-1

Genome GCF_000010665.1 (Thermodesulfobacteriota); 11 of 12 orthologous groups present.

- ModA, ABC-type molybdate transport system, periplasmic component (COG0725): DMR_RS08165 (WP_015860432.1, 283 aa), DMR_RS08185 (WP_015860436.1, 248 aa), DMR_RS09175 (WP_015860632.1, 251 aa), DMR_RS09205 (WP_015860639.1, 242 aa)
- ModB, ABC-type molybdate transport system, permease component (COG4149): DMR_RS08190 (WP_015860437.1, 222 aa), DMR_RS09210 (WP_015860640.1, 229 aa)
- MoaA, GTP 3',8-cyclase MoaA (COG2896; EC 4.1.99.22): DMR_RS11700 (WP_015861118.1, 335 aa)
  GTP + AH2 + S-adenosyl-L-methionine = (8S)-3',8-cyclo-7,8-dihydroguanosine 5'-triphosphate + 5'-deoxyadenosine + L-methionine + A + H(+)
- MoaC, Molybdenum cofactor biosynthesis enzyme MoaC (COG0315; EC 4.6.1.17): DMR_RS09435 (WP_015860681.1, 170 aa)
  (8S)-3',8-cyclo-7,8-dihydroguanosine 5'-triphosphate = cyclic pyranopterin phosphate + diphosphate
- MoaE, Molybdopterin synthase catalytic subunit MoaE (COG0314; EC 2.8.1.12): DMR_RS14610 (WP_015861715.1, 120 aa)
  2 [molybdopterin-synthase sulfur-carrier protein]-C-terminal-Gly-aminoethanethioate + cyclic pyranopterin phosphate + H2O = molybdopterin + 2 [molybdopterin-synthase sulfur-carrier protein]-C-terminal Gly-Gly + 2 H(+)
- MoaD, Molybdopterin synthase sulfur carrier subunit MoaD (COG1977; EC 2.8.1.12): DMR_RS12575 (WP_015861295.1, 75 aa), DMR_RS20070 (WP_173362486.1, 76 aa)
  2 [molybdopterin-synthase sulfur-carrier protein]-C-terminal-Gly-aminoethanethioate + cyclic pyranopterin phosphate + H2O = molybdopterin + 2 [molybdopterin-synthase sulfur-carrier protein]-C-terminal Gly-Gly + 2 H(+)
- MobA, Molybdopterin-guanine dinucleotide biosynthesis protein A (COG0746; EC 2.7.7.77): DMR_RS11705 (WP_015861119.1, 203 aa)
  Mo-molybdopterin + GTP + H(+) = Mo-molybdopterin guanine dinucleotide + diphosphate
- MobB, Molybdopterin-guanine dinucleotide biosynthesis adapter protein (COG1763): DMR_RS05745 (WP_268741121.1, 249 aa)
- ThiF, Molybdopterin biosynthesis adenylyltransferase (COG0476; EC 2.7.7.80): DMR_RS17365 (WP_015862346.1, 291 aa), DMR_RS20075 (WP_173362487.1, 296 aa)
  [molybdopterin-synthase sulfur-carrier protein]-C-terminal Gly-Gly + ATP + H(+) = [molybdopterin-synthase sulfur-carrier protein]-C-terminal Gly-Gly-AMP + diphosphate
- MoeA, Molybdopterin Mo-transferase (COG0303; EC 2.10.1.1): DMR_RS02805 (WP_012750169.1, 340 aa), DMR_RS03970 (WP_012750386.1, 547 aa), DMR_RS04975 (WP_015859816.1, 645 aa), DMR_RS04995 (WP_015859820.1, 411 aa)
  adenylyl-molybdopterin + molybdate = Mo-molybdopterin + AMP + H(+)
- MoaB, Molybdopterin adenylyltransferase MoaB/MogA (COG0521; EC 2.7.7.75): DMR_RS18390 (WP_043601092.1, 262 aa)
  molybdopterin + ATP + H(+) = adenylyl-molybdopterin + diphosphate
Not found in this genome: ModC (COG4148)
